(R)-mevalonate degradation in Xanthomarina maritima

Class: Metabolic intermediate metabolism. Proteins placed by automatic annotation (unreviewed entries).

Sub-pathway: (S)-3-hydroxy-3-methylglutaryl-CoA from (R)-mevalonate
Step 1 of 1: hydroxymethylglutaryl-CoA reductase (EC 1.1.1.88). Genes: FVF61_10790 (A0A5D0G2I4)
  (R)-mevalonate + 2 NAD(+) + CoA = (3S)-3-hydroxy-3-methylglutaryl-CoA + 2 NADH + 2 H(+) [RHEA:14833]
